EMBL GEMs Dehalogenimonas alkenigignens IP3 3: Purine and Pyrimidine Biosynthesis
Organism: Dehalogenimonas alkenigignens IP3 3
24 reactions and 21 genes.
The model file names no subsystems; reactions are grouped by the subsystem or pathway that their identifiers have in BiGG, VMH, KEGG or MetaCyc, so a group may be only a fragment of its pathway.

1. Adenylosuccinate synthase, EC 6.3.4.4
   L-Aspartate + GTP + IMP → N6-(1,2-Dicarboxyethyl)-AMP + GDP + 2 H+ + Phosphate  (cytosol)
   Genes: WP_058439357.1

2. Adenylsuccinate lyase, EC 4.3.2.2
   N6-(1,2-Dicarboxyethyl)-AMP ⇌ AMP + Fumarate  (cytosol)
   Genes: WP_058439634.1

3. Adenylosuccinate lyase, EC 4.3.2.2
   (S)-2-[5-Amino-1-(5-phospho-D-ribosyl)imidazole-4-carboxamido]succinate ⇌ 5-Amino-1-(5-Phospho-D-ribosyl)imidazole-4-carboxamide + Fumarate  (cytosol)
   Genes: WP_058439634.1

4. Phosphoribosylaminoimidazolecarboxamide formyltransferase, EC 2.1.2.3
   10-Formyltetrahydrofolate + 5-Amino-1-(5-Phospho-D-ribosyl)imidazole-4-carboxamide ⇌ 5-Formamido-1-(5-phospho-D-ribosyl)imidazole-4-carboxamide + 5,6,7,8-Tetrahydrofolate  (cytosol)
   Genes: WP_058438245.1

5. IMP cyclohydrolase, EC 3.5.4.10
   H2O + IMP ⇌ 5-Formamido-1-(5-phospho-D-ribosyl)imidazole-4-carboxamide  (cytosol)
   Genes: WP_058438245.1

6. Phosphoribosylglycinamide formyltransferase, EC 2.1.2.2
   10-Formyltetrahydrofolate + N1-(5-Phospho-D-ribosyl)glycinamide ⇌ N2-Formyl-N1-(5-phospho-D-ribosyl)glycinamide + H+ + 5,6,7,8-Tetrahydrofolate  (cytosol)
   Genes: WP_058439463.1

7. Phosphoribosylformylglycinamidine synthase, EC 6.3.5.3
   ATP + N2-Formyl-N1-(5-phospho-D-ribosyl)glycinamide + L-Glutamine + H2O → ADP + 2-(Formamido)-N1-(5-phospho-D-ribosyl)acetamidine + L-Glutamate + H+ + Phosphate  (cytosol)
   Genes: WP_058439233.1 and WP_058440044.1

8. Phosphoribosylaminoimidazole synthase, EC 6.3.3.1
   ATP + 2-(Formamido)-N1-(5-phospho-D-ribosyl)acetamidine → ADP + 5-amino-1-(5-phospho-D-ribosyl)imidazole + 2 H+ + Phosphate  (cytosol)
   Genes: WP_083496311.1

9. Phosphoribosylaminoimidazole carboxylase, EC 6.3.4.18
   5-amino-1-(5-phospho-D-ribosyl)imidazole + ATP + Bicarbonate → 5-phosphoribosyl-5-carboxyaminoimidazole + ADP + H+ + Phosphate  (cytosol)

10. Phosphoribosylaminoimidazole carboxylase (mutase rxn), EC 5.4.99.18
   5-amino-1-(5-phospho-D-ribosyl)imidazole-4-carboxylate ⇌ 5-phosphoribosyl-5-carboxyaminoimidazole  (cytosol)
   Genes: WP_058439633.1

11. Aspartate carbamoyltransferase, EC 2.1.3.2
   L-Aspartate + Carbamoyl phosphate → N-Carbamoyl-L-aspartate + H+ + Phosphate  (cytosol)
   Genes: WP_058440123.1

12. Dihydroorotase, EC 3.5.2.3
   (S)-Dihydroorotate + H2O ⇌ N-Carbamoyl-L-aspartate + H+  (cytosol)
   Genes: WP_058439942.1

13. CTP synthase (glutamine), EC 6.3.4.2
   ATP + L-Glutamine + H2O + UTP → ADP + CTP + L-Glutamate + 2 H+ + Phosphate  (cytosol)
   Genes: WP_058438233.1

14. Dihydroorotic acid (menaquinone-8)
   (S)-Dihydroorotate + Menaquinone 8 → Menaquinol 8 + Orotate  (cytosol)
   Genes: WP_058439945.1 and WP_083496453.1

15. Orotate phosphoribosyltransferase, EC 2.4.2.10
   Orotidine 5'-phosphate + Diphosphate ⇌ Orotate + 5-Phospho-alpha-D-ribose 1-diphosphate  (cytosol)
   Genes: WP_058438998.1

16. Glutamine phosphoribosyldiphosphate amidotransferase, EC 2.4.2.14
   L-Glutamine + H2O + 5-Phospho-alpha-D-ribose 1-diphosphate → L-Glutamate + Diphosphate + 5-Phospho-beta-D-ribosylamine  (cytosol)
   Genes: WP_083496430.1

17. Phosphoribosylglycinamide synthase, EC 6.3.4.13
   ATP + Glycine + 5-Phospho-beta-D-ribosylamine ⇌ ADP + N1-(5-Phospho-D-ribosyl)glycinamide + H+ + Phosphate  (cytosol)
   Genes: WP_058439632.1

18. Dihydoorotic acid dehydrogenase  irreversible, EC 1.3.99.11
   (S)-Dihydroorotate + O2 → Hydrogen peroxide + Orotate  (cytosol)
   Genes: WP_058439945.1 and WP_083496453.1

19. IMP dehydrogenase, EC 1.1.1.205
   H2O + IMP + NAD+ → H+ + NADH + Xanthosine 5'-phosphate  (cytosol)
   Genes: WP_058439230.1

20. GMP synthase, EC 6.3.5.2
   ATP + Ammonium + Xanthosine 5'-phosphate → AMP + GMP + 2 H+ + Diphosphate  (cytosol)
   Genes: WP_058439630.1

21. Guanylate kinase  GMPdATP, EC 2.7.4.8
   DATP + GMP ⇌ DADP + GDP  (cytosol)
   Genes: WP_083496448.1

22. GMP synthase, EC 6.3.5.2
   ATP + L-Glutamine + H2O + Xanthosine 5'-phosphate → AMP + L-Glutamate + GMP + 2 H+ + Diphosphate  (cytosol)
   Genes: WP_058439630.1

23. Orotidine-5'-phosphate decarboxylase, EC 4.1.1.23
   H+ + Orotidine 5'-phosphate → CO2 + UMP  (cytosol)
   Genes: WP_058438393.1

24. Phosphoribosylaminoimidazolesuccinocarboxamide synthase, EC 6.3.2.6
   5-amino-1-(5-phospho-D-ribosyl)imidazole-4-carboxylate + L-Aspartate + ATP → (S)-2-[5-Amino-1-(5-phospho-D-ribosyl)imidazole-4-carboxamido]succinate + ADP + H+ + Phosphate  (cytosol)
   Genes: WP_058439635.1

Genes: WP_058439634.1, WP_058439357.1, WP_058438245.1, WP_058439633.1, WP_058440123.1, WP_058438233.1, WP_058439945.1, WP_083496453.1, WP_058439942.1, WP_058439463.1, WP_083496448.1, WP_083496430.1, WP_058439630.1, WP_058439230.1, WP_058438393.1, WP_058438998.1, WP_058439632.1, WP_083496311.1, WP_058439635.1, WP_058439233.1, WP_058440044.1